Organism: Sediminibacillus albus. Proteins placed by automatic annotation (unreviewed entries).

Member: glucosamine-1-phosphate N-acetyltransferase (EC 2.3.1.157); UDP-N-acetylglucosamine diphosphorylase (EC 2.7.7.23). Genes: glmU (SAMN05216243_0027, A0A1G9D863)
  alpha-D-glucosamine 1-phosphate + acetyl-CoA = N-acetyl-alpha-D-glucosamine 1-phosphate + CoA + H(+) [RHEA:13725]
  N-acetyl-alpha-D-glucosamine 1-phosphate + UTP + H(+) = UDP-N-acetyl-alpha-D-glucosamine + diphosphate [RHEA:13509]

Pathway: LPS lipid A biosynthesis (bacterial outer membrane biogenesis) in Sediminibacillus albus.
